A KEGG organism pathway
Organism: Roseimicrobium sp. ORNL1 (Prokaryotes > Bacteria > Verrucomicrobiota > Roseimicrobium)
Derived from the reference map by orthology, which does not show that the pathway is active here.

Reaction sequence 1 (genes listed for only part of it)
1) L-Valine <=> 3-Methyl-2-oxobutanoic acid. L-Valine + 2-Oxoglutarate <=> 3-Methyl-2-oxobutanoic acid + L-Glutamate (R01214, EC 2.6.1.42). Catalysed by branched-chain amino acid aminotransferase: G5S37_05860, ilvE (G5S37_26465).
2) 3-Methyl-2-oxobutanoic acid => 2-Dehydropantoate. 5,10-Methylenetetrahydrofolate + 3-Methyl-2-oxobutanoic acid + H2O <=> Tetrahydrofolate + 2-Dehydropantoate (R01226, EC 2.1.2.11). Catalysed by 3-methyl-2-oxobutanoate hydroxymethyltransferase: panB (G5S37_18760).
3) 2-Dehydropantoate <=> (R)-Pantoate. Reaction R02472. No gene is listed for this step.
4) New starting compound: L-Aspartate => beta-Alanine. L-Aspartate <=> beta-Alanine + CO2 (R00489, EC 4.1.1.11). Catalysed by aspartate 1-decarboxylase: G5S37_14135.
5) (R)-Pantoate + beta-Alanine => Pantothenate. ATP + (R)-Pantoate + beta-Alanine <=> AMP + Diphosphate + Pantothenate (R02473, EC 6.3.2.1). Catalysed by pantoate--beta-alanine ligase: G5S37_30490.

Reaction sequence 2 (genes listed for only part of it)
1) Pantothenate => D-4'-Phosphopantothenate. ATP + Pantothenate <=> ADP + D-4'-Phosphopantothenate (R03018, EC 2.7.1.33). Catalysed by type III pantothenate kinase: G5S37_30850.
2) D-4'-Phosphopantothenate => (R)-4'-Phosphopantothenoyl-L-cysteine. Reaction R04230 or R04231. No gene is listed for this step.
3) (R)-4'-Phosphopantothenoyl-L-cysteine => Pantetheine 4'-phosphate. Reaction R03269. No gene is listed for this step.
4) Pantetheine 4'-phosphate <=> Dephospho-CoA. ATP + Pantetheine 4'-phosphate <=> Diphosphate + Dephospho-CoA (R03035, EC 2.7.7.3). Catalysed by pantetheine-phosphate adenylyltransferase: coaD (G5S37_17710).
5) Dephospho-CoA => CoA. ATP + Dephospho-CoA <=> ADP + CoA (R00130, EC 2.7.1.24). Catalysed by dephospho-CoA kinase: G5S37_24240.

Further reactions
* 3-Aminopropanal => beta-Alanine. 3-Aminopropanal + NAD+ + H2O <=> beta-Alanine + NADH + H+ (R00904, EC 1.2.1.3). Catalysed by aldehyde dehydrogenase (NAD+): G5S37_15645.
* Pantetheine 4'-phosphate <=> Dephospho-CoA. Dephospho-CoA + H2O <=> Pantetheine 4'-phosphate + AMP (R03036, EC 3.6.1.9). Catalysed by nucleoside triphosphate diphosphatase: mazG (G5S37_30000).
* CoA + Apo-[acyl-carrier protein] => Acyl-carrier protein + Adenosine 3',5'-bisphosphate. CoA + Apo-[acyl-carrier protein] <=> Adenosine 3',5'-bisphosphate + Acyl-carrier protein (R01625, EC 2.7.8.7, 2.7.8.-). Catalysed by holo-[acyl-carrier protein] synthase: acpS (G5S37_06290); 4'-phosphopantetheinyl transferase: G5S37_03040, G5S37_04180.
* Acyl-carrier protein => Pantetheine 4'-phosphate + Apo-[acyl-carrier protein]. Acyl-carrier protein + H2O <=> Pantetheine 4'-phosphate + Apo-[acyl-carrier protein] (R01623, EC 3.1.4.14). Catalysed by acyl carrier protein phosphodiesterase: G5S37_30325.
* Pyruvate => (S)-2-Acetolactate. (S)-2-Acetolactate + CO2 <=> 2 Pyruvate (R00226, EC 2.2.1.6). Catalysed by acetolactate synthase I/II/III large subunit: ilvB (G5S37_23435); acetolactate synthase I/III small subunit: ilvN (G5S37_23430).
* (S)-2-Acetolactate => (R)-2,3-Dihydroxy-3-methylbutanoate. (R)-2,3-Dihydroxy-3-methylbutanoate + NADP+ <=> (S)-2-Acetolactate + NADPH + H+ (R04439, EC 1.1.1.86). Catalysed by ketol-acid reductoisomerase: ilvC (G5S37_00750).
* (R)-2,3-Dihydroxy-3-methylbutanoate => 3-Methyl-2-oxobutanoic acid. (R)-2,3-Dihydroxy-3-methylbutanoate <=> 3-Methyl-2-oxobutanoic acid + H2O (R04441, EC 4.2.1.9). Catalysed by dihydroxy-acid dehydratase: ilvD (G5S37_31650), ilvD (G5S37_27670).
* Pantetheine => Pantetheine 4'-phosphate. ATP + Pantetheine <=> ADP + Pantetheine 4'-phosphate (R02971, EC 2.7.1.33). Catalysed by type III pantothenate kinase: G5S37_30850.
* N-((R)-Pantothenoyl)-L-cysteine => (R)-4'-Phosphopantothenoyl-L-cysteine. ATP + N-((R)-Pantothenoyl)-L-cysteine <=> ADP + (R)-4'-Phosphopantothenoyl-L-cysteine (R04391, EC 2.7.1.33). Catalysed by type III pantothenate kinase: G5S37_30850.

Name of this pathway: Pantothenate and CoA biosynthesis - Roseimicrobium sp. ORNL1
KEGG pathway roo00770
Class: Metabolism > Metabolism of cofactors and vitamins

Modules complete in this genome
* Valine/isoleucine biosynthesis, pyruvate => valine / 2-oxobutanoate => isoleucine (M00019)
